Pentose phosphate pathway in Natrinema ejinorense

Class: Carbohydrate degradation. Proteins placed by automatic annotation (unreviewed entries).

Sub-pathway: D-ribose 5-phosphate from D-ribulose 5-phosphate (non-oxidative stage)
Step 1 of 1: ribose-5-phosphate isomerase (EC 5.3.1.6). Genes: rpiA (CP557_16460, A0A2A5QYY0)
  aldehydo-D-ribose 5-phosphate = D-ribulose 5-phosphate [RHEA:14657]

Sub-pathway: D-ribulose 5-phosphate from D-glucose 6-phosphate (oxidative stage)
Step 1 of 3: glucose-6-phosphate dehydrogenase [NAD(P)(+)] (EC 1.1.1.363). Genes: CP557_09320 (A0A2A5QV48)
  D-glucose 6-phosphate + NAD(+) = 6-phospho-D-glucono-1,5-lactone + NADH + H(+) [RHEA:38215]

Not placed at a step:
Member: phosphogluconate dehydrogenase (NAD(+)-dependent, decarboxylating) (EC 1.1.1.343). Genes: gnd (CP557_13720, A0A2A5QXK8)
  6-phospho-D-gluconate + NAD(+) = D-ribulose 5-phosphate + CO2 + NADH [RHEA:33023]
